Organism: Lolium perenne
Source: MapMan bin assignment (PLAZA 5.0)

Genes assigned to this bin (3):
- V3.Lp_chr2_0G10656
- V3.Lp_chr3_0G2500
- V3.Lp_chr4_0G4518

MapMan bin: Protein translocation > mitochondrion > inner mitochondrion membrane TIM translocation system > component Pam18
Identifier: 23.2.3.2
Parent bin: Protein translocation > mitochondrion > inner mitochondrion membrane TIM translocation system
